Organism: Glycine max
Source: MapMan bin assignment (MapMan store resource 533)

Genes assigned to this bin (9):
- LOC100776749 (MADS-box protein SVP-like)
- LOC100779453 (MADS-box protein JOINTLESS)
- LOC100779995 (MADS-box protein JOINTLESS)
- LOC100808695 (MADS-box protein SVP)
- LOC100810422 (MADS-box protein JOINTLESS)
- LOC100812951 (MADS-box protein SVP)
- LOC100815814 (MADS-box protein SVP)
- LOC100818433 (MADS-box protein JOINTLESS)
- SVPL (MADS-box protein SVP-like)

MapMan bin: Plant reproduction > flowering > floral meristem identity control > regulatory protein (SVP/AGL24)
Identifier: 28.1.4.6
Parent bin: Plant reproduction > flowering > floral meristem identity control
